Fatty acid metabolism in Actinidia chinensis var. chinensis

Class: Lipid metabolism. Proteins placed by automatic annotation (unreviewed entries).

Other members. Genes: CEY00_Acc13778 (A0A2R6QX06)
